# Glycosylphosphatidylinositol (GPI)-anchor biosynthesis - Hyaena hyaena (striped hyena)
KEGG pathway hhv00563
Organism: Hyaena hyaena (striped hyena) (Eukaryotes > Animals > Mammals > Carnivora)
Genes are placed on KEGG's reference pathway by orthology. The organism may not use every step.
Class: Metabolism > Glycan biosynthesis and metabolism

[GPI-anchor biosynthesis, core oligosaccharide (module M00065, complete in this genome)]
1) 1-Phosphatidyl-D-myo-inositol => (GlcNAc)1 (Ino-P)1. UDP-N-acetyl-D-glucosamine + 1-Phosphatidyl-D-myo-inositol <=> UDP + G00143 (R05916, EC 2.4.1.198). Catalysed by phosphatidylinositol N-acetylglucosaminyltransferase subunit A: PIGA (120232897); phosphatidylinositol N-acetylglucosaminyltransferase subunit H: PIGH (120237409); phosphatidylinositol N-acetylglucosaminyltransferase subunit C: PIGC (120224195); phosphatidylinositol N-acetylglucosaminyltransferase subunit Q: PIGQ (120241537); phosphatidylinositol N-acetylglucosaminyltransferase subunit P: PIGP (120229163); dolichol phosphate-mannose biosynthesis regulatory protein: DPM2 (120230062); phosphatidylinositol N-acetylglucosaminyltransferase subunit Y: PIGY (120221174).
2) (GlcNAc)1 (Ino-P)1 => (GlcN)1 (Ino-P)1. G00143 + H2O <=> G00144 + Acetate (R05917, EC 3.5.1.89). Catalysed by N-acetylglucosaminylphosphatidylinositol deacetylase: PIGL (120228783).
3) (GlcN)1 (Ino-P)1 => (GlcN)1 (Ino(acyl)-P)1. G00144 + Palmitoyl-CoA <=> G00145 + CoA (R05918, EC 2.3.-.-). Catalysed by glucosaminylphosphatidylinositol acyltransferase: PIGW (120248127).
4) (GlcN)1 (Ino(acyl)-P)1 => (GlcN)1 (Ino(acyl)-P)1 (Man)1. Dolichyl phosphate D-mannose + G00145 <=> Dolichyl phosphate + G00146 (R05919, EC 2.4.1.-). Catalysed by GPI mannosyltransferase 1 subunit M: PIGM (120241344); GPI mannosyltransferase 1 subunit X: PIGX (120244392).
5) (GlcN)1 (Ino(acyl)-P)1 (Man)1 <=> (GlcN)1 (Ino(acyl)-P)1 (Man)2. G00146 + Dolichyl phosphate D-mannose <=> G13128 + Dolichyl phosphate (R12350, EC 2.4.1.-). Catalysed by GPI mannosyltransferase 2: PIGV (120232419).
6) (GlcN)1 (Ino(acyl)-P)1 (Man)2 <=> (GlcN)1 (Ino(acyl)-P)1 (Man)2 (EtN)1 (P)1. G13128 + Phosphatidylethanolamine <=> G00148 + 1,2-Diacyl-sn-glycerol (R12351, EC 2.7.-.-). Catalysed by GPI ethanolamine phosphate transferase 1: PIGN (120230784).
7) (GlcN)1 (Ino(acyl)-P)1 (Man)2 (EtN)1 (P)1 => (GlcN)1 (Ino(acyl)-P)1 (Man)3 (EtN)1 (P)1. Dolichyl phosphate D-mannose + G00148 <=> Dolichyl phosphate + G00149 (R05922, EC 2.4.1.-). Catalysed by GPI mannosyltransferase 3: PIGB (120219714).
8) (GlcN)1 (Ino(acyl)-P)1 (Man)3 (EtN)1 (P)1 => (GlcN)1 (Ino(acyl)-P)1 (Man)3 (EtN)2 (P)2. Phosphatidylethanolamine + G00149 <=> 1,2-Diacyl-sn-glycerol + G13044 (R08107, EC 2.7.-.-). Catalysed by GPI ethanolamine phosphate transferase 2/3 subunit F: PIGF (120241011); GPI ethanolamine phosphate transferase 3 subunit O: PIGO (120221297).
9) (GlcN)1 (Ino(acyl)-P)1 (Man)3 (EtN)2 (P)2 => (GlcN)1 (Ino(acyl)-P)1 (Man)3 (EtN)3 (P)3. Phosphatidylethanolamine + G13044 <=> 1,2-Diacyl-sn-glycerol + G13152 (R12702, EC 2.7.-.-). Catalysed by GPI ethanolamine phosphate transferase 2/3 subunit F: PIGF; ethanolamine phosphate transferase 2 subunit G: PIGG (120222513).

[GPI-anchor remodeling (module M00983, complete in this genome)]
1) C22970 => C22971. C22970 + H2O <=> C22971 + Hexadecanoic acid (R13398, EC 3.-.-.-). Catalysed by GPI inositol-deacylase: PGAP1 (120242970).
2) C22971 => C22963. C22971 + H2O <=> C22963 + Ethanolamine phosphate (R13399, EC 3.1.-.-). Catalysed by ethanolamine phosphate phosphodiesterase: MPPE1 (120220193).
3) C22963 => C22964. C22963 + H2O <=> C22964 + Unsaturated fatty acid (R13394, EC 3.1.1.-). Catalysed by post-GPI attachment to proteins factor 3: PGAP3 (120229152).
4) C22964 => C22965. C22964 + Stearoyl-CoA <=> C22965 + CoA (R13396, EC 2.3.1.-). Catalysed by post-GPI attachment to proteins factor 2: PGAP2 (120245110).

[Further reactions]
* (GlcN)1 (Ino-P)1 => 6-(alpha-D-glucosaminyl)-1D-myo-inositol. G00144 + H2O <=> 6-(alpha-D-glucosaminyl)-1D-myo-inositol + Phosphatidate (R06623, EC 3.1.4.50). Catalysed by glycosylphosphatidylinositol phospholipase D: GPLD1 (120219837).
* Dolichyl phosphate D-mannose + (GlcN)1 (Ino(acyl)-P)1 (Man)3 (EtN)1 (P)1 => (GlcN)1 (Ino(acyl)-P)1 (Man)4 (EtN)1 (P)1. Dolichyl phosphate D-mannose + G00149 <=> Dolichyl phosphate + G00140 (R07129, EC 2.4.1.-). Catalysed by GPI mannosyltransferase 4: PIGZ (120244391).
* (GlcN)1 (Ino(acyl)-P)1 (Man)4 (EtN)1 (P)1 + Phosphatidylethanolamine => (GlcN)1 (Ino(acyl)-P)1 (Man)4 (EtN)2 (P)2. Phosphatidylethanolamine + G00140 <=> 1,2-Diacyl-sn-glycerol + G00141 (R05923, EC 2.7.-.-). Catalysed by GPI ethanolamine phosphate transferase 2/3 subunit F: PIGF; GPI ethanolamine phosphate transferase 3 subunit O: PIGO.
* (GlcN)1 (Ino(acyl)-P)1 (Man)4 (EtN)2 (P)2 + Phosphatidylethanolamine => (GlcN)1 (Ino(acyl)-P)1 (Man)4 (EtN)3 (P)3. Phosphatidylethanolamine + G00141 <=> 1,2-Diacyl-sn-glycerol + G00151 (R05924, EC 2.7.-.-). Catalysed by GPI ethanolamine phosphate transferase 2/3 subunit F: PIGF; ethanolamine phosphate transferase 2 subunit G: PIGG.
* C22972 => Hexadecanoic acid + C22966. C22972 + H2O <=> C22966 + Hexadecanoic acid (R12687, EC 3.-.-.-). Catalysed by GPI inositol-deacylase: PGAP1.
* C22966 => C22967. C22966 + H2O <=> C22967 + Unsaturated fatty acid (R13395, EC 3.1.1.-). Catalysed by post-GPI attachment to proteins factor 3: PGAP3.
* (GlcN)1 (Man)3 (EtN)2 (P)2 (protein)1 (Ino-P)1 => (GalNAc)1 (GlcN)1 (Man)3 (EtN)2 (P)2 (protein)1 (Ino-P)1. UDP-N-acetyl-D-galactosamine + G13046 <=> UDP + G13350 (R13390). Catalysed by post-GPI attachment to proteins factor 4: PGAP4 (120220957).
* (GalNAc)1 (GlcN)1 (Man)3 (EtN)2 (P)2 (protein)1 (Ino-P)1 => (Gal)1 (GalNAc)1 (GlcN)1 (Man)3 (EtN)2 (P)2 (protein)1 (Ino-P)1. UDP-D-galactose + G13350 <=> UDP + G13351 (R13391, EC 2.4.1.62). Catalysed by ganglioside galactosyltransferase: B3GALT4 (120238195).

[Other genes on the map]
* GPAA1 (120246574): GPI-anchor transamidase subunit GAA1 [K05289]
* PIGK (120248645): GPI-anchor transamidase subunit K [K05290]
* PIGS (120246426): GPI-anchor transamidase subunit S [K05291]
* PIGT (120242620): GPI-anchor transamidase subunit T [K05292]
* PIGU (120242782): GPI-anchor transamidase subunit U [K05293]

[Modules complete in this genome]
* GPI-anchor biosynthesis, core oligosaccharide (M00065)
* GPI-anchor remodeling (M00983)
